Organism: Aquilegia oxysepala
Source: MapMan bin assignment (PLAZA 5.0)

Genes assigned to this bin (4):
Aqoxy2G00745, Aqoxy4G02144, Aqoxy6G01773, Aqoxy6G02182

MapMan bin: Protein translocation > mitochondrion > inner mitochondrion membrane TIM translocation system > component Tim23
Identifier: 23.2.3.5
Parent bin: Protein translocation > mitochondrion > inner mitochondrion membrane TIM translocation system
